Lipid IV(A) biosynthesis in Vreelandella subterranea

Class: Glycolipid biosynthesis. Proteins placed by automatic annotation (unreviewed entries).

Sub-pathway: lipid IV(A) from (3R)-3-hydroxytetradecanoyl-[acyl-carrier-protein] and UDP-N-acetyl-alpha-D-glucosamine
Step 1 of 6: acyl-[acyl-carrier-protein]--UDP-N-acetylglucosamine O-acyltransferase (EC 2.3.1.129). Genes: lpxA (SAMN04487958_106117, A0A1H9U6P9)
  a (3R)-hydroxyacyl-[ACP] + UDP-N-acetyl-alpha-D-glucosamine = a UDP-3-O-[(3R)-3-hydroxyacyl]-N-acetyl-alpha-D-glucosamine + holo-[ACP] [RHEA:67812]
Step 2 of 6: UDP-3-O-acyl-N-acetylglucosamine deacetylase (EC 3.5.1.108). Genes: lpxC (SAMN04487958_102105, A0A1H9QVC2)
  a UDP-3-O-[(3R)-3-hydroxyacyl]-N-acetyl-alpha-D-glucosamine + H2O = a UDP-3-O-[(3R)-3-hydroxyacyl]-alpha-D-glucosamine + acetate [RHEA:67816]
Step 4 of 6: UDP-2,3-diacylglucosamine diphosphatase (EC 3.6.1.54). Genes: lpxH (SAMN04487958_108177, A0A1H9V7M9)
  UDP-2-N,3-O-bis[(3R)-3-hydroxytetradecanoyl]-alpha-D-glucosamine + H2O = 2-N,3-O-bis[(3R)-3-hydroxytetradecanoyl]-alpha-D-glucosaminyl 1-phosphate + UMP + 2 H(+) [RHEA:25213]
Step 6 of 6: tetraacyldisaccharide 4'-kinase (EC 2.7.1.130). Genes: lpxK (SAMN04487958_10288, A0A1H9QTW8)
  a lipid A disaccharide + ATP = a lipid IVA + ADP + H(+) [RHEA:67840]
